A KEGG organism pathway
Organism: Psychrobacillus psychrotolerans (Prokaryotes > Bacteria > Bacilli > Psychrobacillus)
The steps and any description are KEGG's general ones. This genome's genes are matched to them by orthology.
Only part of this genome's gene assignments is listed here.

Reactions:
* Glycine => Ammonia. Glycine + Tetrahydrofolate + NAD+ <=> 5,10-Methylenetetrahydrofolate + Ammonia + CO2 + NADH + H+ (R01221, EC 1.4.1.27). Catalysed by dihydrolipoyl dehydrogenase: lpdA (ACN6MU_07105); glycine cleavage system T protein (aminomethyltransferase): gcvT (ACN6MU_07285).
* Isocitrate => Glyoxylate. Isocitrate <=> Succinate + Glyoxylate (R00479, EC 4.1.3.1). Catalysed by isocitrate/methylisocitrate lyase: aceA (ACN6MU_14820).
* Acetate => Acetyl-CoA. ATP + Acetate + CoA <=> AMP + Diphosphate + Acetyl-CoA (R00235, EC 6.2.1.1). Catalysed by acetyl-CoA synthetase: mbcS (ACN6MU_08995), acsA (ACN6MU_09105).
* N-Formylderivatives => Formate. 10-Formyltetrahydrofolate + H2O <=> Formate + Tetrahydrofolate (R00944, EC 3.5.1.10). Catalysed by formyltetrahydrofolate deformylase: purU (ACN6MU_18685).

Name of this pathway: Glyoxylate and dicarboxylate metabolism - Psychrobacillus psychrotolerans
KEGG pathway ppst00630
Class: Metabolism > Carbohydrate metabolism
